Asparagine biosynthesis in Nonomuraea ATCC 55076

Genome GCF_002057455.1 (Actinomycetota); 1 of 2 orthologous groups present.

- AsnB, Asparagine synthetase B (glutamine-hydrolyzing) (COG0367; EC 6.3.5.4): BKM31_RS06020 (WP_080037174.1, 573 aa), BKM31_RS10440 (WP_080037963.1, 595 aa), BKM31_RS11460 (WP_230466472.1, 620 aa), BKM31_RS13595 (WP_155127042.1, 572 aa), BKM31_RS14360 (WP_080038619.1, 608 aa), BKM31_RS16075 (WP_080038926.1, 638 aa), BKM31_RS22220 (WP_080039964.1, 612 aa), BKM31_RS36925 (WP_080042529.1, 545 aa), BKM31_RS58135 (WP_230465892.1, 574 aa)
Not found in this genome: AsnA (COG2502)
